# ORGLA12G0063500 targets (part 2 of 2)

Organism: Oryza glaberrima
Source: PlantRegMap

Genes with the motif in their promoter, continued:
ORGLA03G0179700, EPlOGLG00000004914, ORGLA03G0259200, ORGLA01G0107400, EPlOGLG00000032590, EPlOGLG00000013370, ORGLA03G0268300, ORGLA04G0099000, EPlOGLG00000031396, EPlOGLG00000031651, ORGLA02G0034100, ORGLA01G0293200, EPlOGLG00000032208, ORGLA11G0147200, ORGLA04G0278100, EPlOGLG00000030497, EPlOGLG00000029162, EPlOGLG00000036982, ORGLA06G0066200, ORGLA05G0030700, EPlOGLG00000000338, EPlOGLG00000017635, ORGLA07G0175300, EPlOGLG00000019607, ORGLA05G0032800,
ORGLA05G0168800, EPlOGLG00000014414, EPlOGLG00000031703, EPlOGLG00000035632, ORGLA10G0068500, ORGLA05G0096000, EPlOGLG00000028164, ORGLA01G0025400, EPlOGLG00000031536, EPlOGLG00000002124, ORGLA08G0128400, EPlOGLG00000008672, ORGLA01G0116700, ORGLA03G0324600, EPlOGLG00000032476, EPlOGLG00000034128, EPlOGLG00000015049, ORGLA02G0063200, ORGLA01G0055600, ORGLA08G0221300, EPlOGLG00000005706, ORGLA07G0023500, ORGLA06G0077000, EPlOGLG00000030014, EPlOGLG00000016682,
EPlOGLG00000032413, ORGLA05G0190600, ORGLA12G0190900, ORGLA05G0067200, ORGLA12G0063200, ORGLA11G0076400, ORGLA07G0201000, ORGLA06G0175600, ORGLA03G0194300, ORGLA11G0122600, EPlOGLG00000027946, ORGLA10G0165700, EPlOGLG00000004337, ORGLA02G0356800, ORGLA10G0032200, EPlOGLG00000015635, ORGLA01G0176400, EPlOGLG00000032407, EPlOGLG00000014418, ORGLA07G0131600, ORGLA02G0188100, EPlOGLG00000015309, ORGLA05G0202400, ORGLA04G0145000, ORGLA05G0141500,
EPlOGLG00000010156, EPlOGLG00000032646, ORGLA03G0379300, ORGLA09G0101400, EPlOGLG00000034974, ORGLA04G0278700, EPlOGLG00000000837, ORGLA02G0331600, EPlOGLG00000019204, ORGLA07G0107700, EPlOGLG00000019400, ORGLA02G0323200, EPlOGLG00000025507, EPlOGLG00000022631, ORGLA07G0028400, EPlOGLG00000028836, ORGLA02G0210700, ORGLA08G0229800, ORGLA04G0002600, ORGLA01G0109900, ORGLA04G0065500, ORGLA02G0089100, EPlOGLG00000034969, ORGLA04G0213600, ORGLA03G0089600,
EPlOGLG00000024163, ORGLA09G0168500, EPlOGLG00000026511, ORGLA04G0230600, ORGLA05G0179900, EPlOGLG00000040656, EPlOGLG00000015701, ORGLA07G0149200, ORGLA12G0159800, ORGLA07G0164500, ORGLA09G0035300, EPlOGLG00000000391, EPlOGLG00000021602, ORGLA03G0106500, ORGLA03G0104700, EPlOGLG00000010225, EPlOGLG00000019396, ORGLA08G0176000, ORGLA06G0011800, ORGLA06G0278900, ORGLA06G0217900, ORGLA05G0060800, EPlOGLG00000010239, EPlOGLG00000029662, EPlOGLG00000038904,
ORGLA05G0166900, ORGLA07G0095200, ORGLA08G0151400, ORGLA04G0170200, EPlOGLG00000041019, ORGLA09G0182500, ORGLA07G0044000, ORGLA01G0092700, ORGLA03G0349900, ORGLA09G0002500, ORGLA07G0038100, ORGLA07G0000300, EPlOGLG00000032654, EPlOGLG00000029163, EPlOGLG00000022634, EPlOGLG00000035926, ORGLA02G0167500, ORGLA05G0147800, ORGLA08G0004100, ORGLA12G0039300, EPlOGLG00000032707, ORGLA10G0160100, ORGLA03G0403400, ndhC, EPlOGLG00000032663,
ORGLA02G0103300, ORGLA01G0267300, EPlOGLG00000027274, EPlOGLG00000030186, EPlOGLG00000024808, ORGLA10G0144200, ORGLA08G0014400, EPlOGLG00000012411, EPlOGLG00000041111, ORGLA05G0207500, EPlOGLG00000000801, ORGLA02G0115900, ORGLA12G0099200, EPlOGLG00000035024, ORGLA05G0047100, ORGLA02G0167200, ORGLA11G0153100, EPlOGLG00000018427, ORGLA10G0108500, EPlOGLG00000032643, EPlOGLG00000030455, EPlOGLG00000030744, ORGLA12G0022500, ORGLA06G0032700, ORGLA08G0218700,
ORGLA02G0100400, EPlOGLG00000028805, ORGLA07G0043800, ORGLA02G0242200, ORGLA07G0176100, EPlOGLG00000032658, EPlOGLG00000031079, ORGLA12G0196400, EPlOGLG00000041024, EPlOGLG00000014959, EPlOGLG00000019617, EPlOGLG00000022805, EPlOGLG00000032333, EPlOGLG00000002197, ORGLA09G0029100, ORGLA12G0128500, ORGLA10G0050900, EPlOGLG00000028186, ORGLA02G0099900, EPlOGLG00000025322, EPlOGLG00000013077, ORGLA11G0218900, ORGLA12G0110700, EPlOGLG00000012978, EPlOGLG00000001303,
EPlOGLG00000032477, EPlOGLG00000032682, ORGLA07G0037000, EPlOGLG00000026245, ORGLA04G0172800, ORGLA02G0238600, EPlOGLG00000009899, ORGLA10G0000200, EPlOGLG00000032576, ORGLA06G0178000, EPlOGLG00000032665, ORGLA08G0120300, ORGLA03G0048100, ORGLA03G0376500, EPlOGLG00000018178, EPlOGLG00000017484, EPlOGLG00000029370, ORGLA01G0387800, EPlOGLG00000001907, ORGLA05G0138600, EPlOGLG00000034781, ORGLA03G0030100, ORGLA08G0054500, ORGLA05G0096800, ORGLA01G0387900,
ORGLA04G0112500, ORGLA03G0118400, EPlOGLG00000010242, EPlOGLG00000006677, EPlOGLG00000024572, EPlOGLG00000023048, EPlOGLG00000039322, ORGLA12G0166300, EPlOGLG00000013065, ORGLA04G0277900, ORGLA10G0135800, EPlOGLG00000006780, ORGLA12G0134100, EPlOGLG00000000443, ORGLA04G0262600, ORGLA09G0144600, EPlOGLG00000007430, ORGLA06G0202600, ORGLA05G0212600, ORGLA03G0200400, ORGLA03G0068800, EPlOGLG00000021986, ORGLA05G0198800, ORGLA08G0181500, ORGLA08G0234900,
EPlOGLG00000032639, EPlOGLG00000019356, ORGLA08G0216900, ORGLA06G0126600, EPlOGLG00000035890, ORGLA07G0178400, EPlOGLG00000001968, EPlOGLG00000007330, EPlOGLG00000032433, ORGLA03G0408600, EPlOGLG00000002331, ORGLA12G0025200, ORGLA12G0051400, EPlOGLG00000000439, EPlOGLG00000013165, EPlOGLG00000032627, EPlOGLG00000038191, ORGLA06G0264700, EPlOGLG00000037031, ORGLA05G0065800, EPlOGLG00000003718, ORGLA03G0366400, ORGLA02G0015300, ORGLA12G0191500, ORGLA03G0180300,
ORGLA01G0166700, EPlOGLG00000003870, ORGLA11G0085800, ORGLA07G0102000, ORGLA06G0075900, ORGLA07G0148700, ORGLA11G0029000, EPlOGLG00000015530, EPlOGLG00000026719, EPlOGLG00000032599, EPlOGLG00000008341, EPlOGLG00000007576, EPlOGLG00000026454, ORGLA03G0345000, ORGLA07G0154300, ORGLA05G0073900, ORGLA06G0011100, ORGLA03G0135800, EPlOGLG00000020404, ORGLA04G0141000, ORGLA04G0074500, EPlOGLG00000034511, EPlOGLG00000000946, EPlOGLG00000032475, ORGLA02G0053000,
ORGLA02G0073700, EPlOGLG00000026057, Ogl11g0039H06_13, EPlOGLG00000020725, ORGLA07G0170400, EPlOGLG00000000394, ORGLA06G0192400, EPlOGLG00000013225, EPlOGLG00000001137, ORGLA07G0152500, ORGLA01G0248300, EPlOGLG00000001328, EPlOGLG00000029752, EPlOGLG00000020650, ORGLA05G0224200, EPlOGLG00000032540, ORGLA12G0196700, EPlOGLG00000032725, ORGLA11G0185500, ORGLA12G0151700, EPlOGLG00000029765, EPlOGLG00000039670, EPlOGLG00000009032, ORGLA02G0232100, ORGLA04G0039000,
ORGLA05G0088400, ORGLA04G0126000, ORGLA12G0148600, EPlOGLG00000005147, ORGLA09G0096700, ORGLA03G0370400, EPlOGLG00000007233, ORGLA11G0157600, ORGLA11G0177100, EPlOGLG00000015538, ORGLA03G0013300, EPlOGLG00000040610, EPlOGLG00000027015, ORGLA08G0167500, ORGLA10G0119300, EPlOGLG00000032635, ORGLA11G0132700, ORGLA01G0217100, EPlOGLG00000013396, ORGLA08G0183400, ORGLA06G0004500, ORGLA06G0166900, ORGLA01G0079300, EPlOGLG00000015525, ORGLA02G0157100,
EPlOGLG00000001587, ORGLA07G0084800, ORGLA12G0031700, EPlOGLG00000010594, ORGLA10G0059200, ORGLA06G0211300, EPlOGLG00000015809, EPlOGLG00000034520, EPlOGLG00000023623, EPlOGLG00000018941, ORGLA06G0070600, ORGLA04G0036100, ORGLA02G0160300, ORGLA06G0140700, ORGLA12G0035800, ORGLA09G0170800, ORGLA01G0216600, ORGLA07G0194600, EPlOGLG00000017997, EPlOGLG00000019395, EPlOGLG00000029773, EPlOGLG00000039984, EPlOGLG00000003077, ORGLA12G0118600, ORGLA01G0060300,
EPlOGLG00000035896, ORGLA03G0197900, ORGLA06G0273100, ORGLA07G0052400, EPlOGLG00000027496, EPlOGLG00000032432, EPlOGLG00000034892, ORGLA11G0105900, ORGLA11G0031000, EPlOGLG00000032723, EPlOGLG00000013861, EPlOGLG00000040062, ORGLA01G0262700, ORGLA05G0091100, ORGLA06G0006900, EPlOGLG00000025550, EPlOGLG00000001228, ORGLA09G0111000, ORGLA03G0343000, ORGLA06G0052000, EPlOGLG00000034263, EPlOGLG00000036708, EPlOGLG00000008797, ORGLA07G0038600, ORGLA03G0214000,
ORGLA01G0361100, ORGLA07G0082800, ORGLA08G0115400, EPlOGLG00000032500, ORGLA03G0053400, ORGLA11G0093800, EPlOGLG00000032621, ORGLA12G0158800, ORGLA11G0013500, ORGLA01G0078300, EPlOGLG00000032438, EPlOGLG00000037593, EPlOGLG00000021288, EPlOGLG00000027903, EPlOGLG00000032661, ORGLA01G0080300, EPlOGLG00000020864, EPlOGLG00000011760, EPlOGLG00000031584, EPlOGLG00000035982, ORGLA01G0401600, EPlOGLG00000037624, EPlOGLG00000032507, ORGLA12G0153300, EPlOGLG00000036335,
ORGLA07G0154700, EPlOGLG00000009414, ORGLA08G0019100, ORGLA09G0134400, ORGLA01G0007600, ORGLA09G0029200, ORGLA02G0100000, EPlOGLG00000002728, ORGLA04G0109700, EPlOGLG00000035874, ORGLA08G0070200, EPlOGLG00000032443, EPlOGLG00000019539, ORGLA06G0192100, EPlOGLG00000009444, ORGLA03G0325800, ORGLA03G0129900, EPlOGLG00000025589, ORGLA11G0059700, ORGLA01G0186500, EPlOGLG00000032711, ORGLA09G0030600, EPlOGLG00000002989, ORGLA07G0209600, ORGLA09G0013000,
EPlOGLG00000003756, ORGLA06G0165600, ORGLA01G0057800, EPlOGLG00000032641, ORGLA01G0378500, ORGLA08G0047800, ORGLA07G0263300, EPlOGLG00000022301, EPlOGLG00000019813, EPlOGLG00000007044, EPlOGLG00000015566, EPlOGLG00000031777, ORGLA02G0173000, EPlOGLG00000032632, ORGLA12G0041400, EPlOGLG00000019514, ORGLA02G0315100, ORGLA02G0222500, ORGLA03G0016200, EPlOGLG00000031539, EPlOGLG00000015803, EPlOGLG00000012764, ORGLA03G0143200, ORGLA07G0253800, ORGLA09G0007900,
EPlOGLG00000001947, ORGLA11G0222400, ORGLA10G0162100, ORGLA05G0028400, EPlOGLG00000002672, ORGLA06G0144900, ORGLA05G0108000, ORGLA01G0357200, ORGLA05G0216300, ORGLA12G0178900, ORGLA03G0135700, ORGLA01G0094800, ORGLA10G0057600, EPlOGLG00000018586, ORGLA01G0158500, EPlOGLG00000032650, ORGLA11G0032900, EPlOGLG00000039352, EPlOGLG00000033068, EPlOGLG00000020229, ORGLA05G0028300, EPlOGLG00000027571, EPlOGLG00000024173, EPlOGLG00000007390, ORGLA03G0274000,
ORGLA12G0059300, ORGLA08G0042300, ORGLA11G0088300, EPlOGLG00000017275, ORGLA03G0018600, ORGLA01G0192100, ORGLA02G0231900, ORGLA01G0402400, ORGLA08G0031900, ORGLA01G0222700, ORGLA03G0140100, EPlOGLG00000018415, ORGLA02G0096200, ORGLA10G0109500, ORGLA06G0084600, ORGLA01G0044800, EPlOGLG00000033194, EPlOGLG00000017718, ORGLA12G0072200, ORGLA09G0137800, EPlOGLG00000031758, EPlOGLG00000022208, ORGLA06G0195400, EPlOGLG00000031556, EPlOGLG00000032677,
ORGLA07G0254600, ORGLA01G0346200, ORGLA01G0310000, ORGLA09G0155900, EPlOGLG00000022949, ORGLA01G0172300, EPlOGLG00000007026, EPlOGLG00000019344, ORGLA07G0001600, ORGLA05G0083900, ORGLA10G0090100, EPlOGLG00000000445, EPlOGLG00000022747, EPlOGLG00000015738, EPlOGLG00000013870, EPlOGLG00000032401, EPlOGLG00000017301, ORGLA09G0051000, ORGLA08G0139900, ORGLA09G0151900, EPlOGLG00000019156, ORGLA02G0323900, ORGLA06G0292400, ORGLA06G0218100, ORGLA07G0172500,
EPlOGLG00000025268, ORGLA11G0150300, ORGLA06G0144800, EPlOGLG00000030740, ORGLA12G0051700, ORGLA03G0202100, EPlOGLG00000009854, ORGLA12G0017900, EPlOGLG00000014309, EPlOGLG00000035903, ORGLA08G0216300, EPlOGLG00000029982, ORGLA08G0225800, ORGLA11G0024200, EPlOGLG00000032679, ORGLA03G0162600, ORGLA08G0101300, ORGLA12G0076300, EPlOGLG00000002490, ORGLA09G0132100, ORGLA07G0116800, ORGLA03G0360200, ORGLA12G0058200, ORGLA12G0149300, ORGLA06G0273900,
ORGLA08G0076200, EPlOGLG00000011941, ORGLA10G0139500, ORGLA03G0165800, EPlOGLG00000040345, ORGLA09G0155600, EPlOGLG00000033003, EPlOGLG00000002738, ORGLA11G0041300, EPlOGLG00000030463, ORGLA07G0189500, EPlOGLG00000039366, ORGLA01G0071300, EPlOGLG00000019181, EPlOGLG00000024171, EPlOGLG00000032207, ORGLA03G0342900, EPlOGLG00000022515, ORGLA06G0018000, ORGLA10G0048000, EPlOGLG00000030092, ORGLA02G0285100, EPlOGLG00000022195, ORGLA03G0111400, EPlOGLG00000028644,
ORGLA01G0067100, ORGLA12G0023300, EPlOGLG00000008418, ORGLA09G0111500, EPlOGLG00000032668, ORGLA04G0009200, ORGLA02G0039600, ORGLA12G0160200, ORGLA03G0155200, ORGLA04G0257800, ORGLA06G0182400, EPlOGLG00000019919, ORGLA02G0322500, EPlOGLG00000005589, ORGLA06G0185400, EPlOGLG00000014111, ORGLA01G0049900, ORGLA07G0037500, EPlOGLG00000033555, ORGLA05G0217100, EPlOGLG00000021611, ORGLA09G0005400, EPlOGLG00000009062, ORGLA02G0010400, ORGLA02G0314600,
EPlOGLG00000003821, ORGLA08G0061500, EPlOGLG00000014104, EPlOGLG00000000329, EPlOGLG00000012822, ORGLA12G0110800, EPlOGLG00000010875, ORGLA06G0164000, EPlOGLG00000001391, ORGLA06G0048500, EPlOGLG00000022718, EPlOGLG00000004396, ORGLA04G0088600, EPlOGLG00000036947, EPlOGLG00000030462, ORGLA05G0163200, ORGLA12G0006800, EPlOGLG00000000336, ORGLA05G0191800, ORGLA02G0248900, ORGLA05G0227400, ORGLA04G0258300, ORGLA08G0159200, ORGLA04G0089500, ORGLA01G0069700,
EPlOGLG00000018547, ORGLA12G0157900, EPlOGLG00000032652, ORGLA11G0011200, EPlOGLG00000019517, EPlOGLG00000027020, EPlOGLG00000028725, ORGLA12G0154700, ORGLA05G0107500, ORGLA04G0039300, ORGLA02G0145200, ORGLA12G0033200, ORGLA01G0208600, ORGLA07G0112900, ORGLA11G0160600, EPlOGLG00000032617, ORGLA03G0059800, ORGLA07G0234200, ORGLA12G0047900, ORGLA06G0162000, EPlOGLG00000031381, EPlOGLG00000007281, EPlOGLG00000036187, ORGLA06G0182200, ORGLA10G0030700,
EPlOGLG00000037751, EPlOGLG00000009161, EPlOGLG00000010877, EPlOGLG00000040468, EPlOGLG00000039362, EPlOGLG00000041021, ORGLA09G0055600, ORGLA09G0074800, ORGLA08G0193700, ORGLA06G0170100, EPlOGLG00000003927, EPlOGLG00000012181, EPlOGLG00000030201, EPlOGLG00000037316, ORGLA01G0299100, ORGLA05G0190700, EPlOGLG00000032468, EPlOGLG00000027634, ORGLA03G0052100, ORGLA03G0330700, ORGLA03G0303000, EPlOGLG00000013211, EPlOGLG00000005430, ORGLA02G0029300, ORGLA02G0223800,
ORGLA11G0122100, EPlOGLG00000019213, EPlOGLG00000004632, EPlOGLG00000009980, ORGLA11G0207600, ORGLA04G0206000, ORGLA03G0271900, ORGLA01G0089700, ORGLA03G0063300, EPlOGLG00000031704, ORGLA12G0164800, ORGLA07G0129300, EPlOGLG00000040927, ORGLA06G0078000, EPlOGLG00000036336, ORGLA10G0016900, ORGLA12G0180800, EPlOGLG00000018743, ORGLA08G0094500, ORGLA05G0075300, EPlOGLG00000023391, ORGLA08G0120800, ORGLA06G0249300, ORGLA02G0192700, ORGLA02G0226400,
ORGLA04G0148200, EPlOGLG00000028690, ORGLA02G0015000, EPlOGLG00000025855, EPlOGLG00000004367, EPlOGLG00000032485, ORGLA08G0021400, ORGLA09G0064300, ORGLA06G0221900, ORGLA03G0017600, ORGLA10G0135700, EPlOGLG00000033410, ORGLA01G0164600, ORGLA02G0035800, EPlOGLG00000037393, EPlOGLG00000001904, EPlOGLG00000030193, ORGLA04G0211100, ORGLA08G0049900, EPlOGLG00000027789, EPlOGLG00000014395, EPlOGLG00000017990, EPlOGLG00000015617, EPlOGLG00000032547, ORGLA12G0005700,
EPlOGLG00000032188, EPlOGLG00000018638, ORGLA11G0035000, EPlOGLG00000038262, ORGLA03G0058500, ORGLA11G0220300, ORGLA02G0195200, ORGLA09G0071700, EPlOGLG00000014449, ORGLA01G0144300, ORGLA02G0222600, EPlOGLG00000020933, EPlOGLG00000009560, ORGLA04G0107200, EPlOGLG00000018839, ORGLA11G0007600, ORGLA09G0071600, EPlOGLG00000008899, EPlOGLG00000000440, EPlOGLG00000020288, EPlOGLG00000032499, EPlOGLG00000007969, EPlOGLG00000017425, ORGLA02G0181100, ORGLA05G0113600,
ORGLA10G0003500, EPlOGLG00000035265, ORGLA05G0045800, EPlOGLG00000003100, EPlOGLG00000032664, ORGLA01G0359100, EPlOGLG00000032501, ORGLA04G0194600, ORGLA01G0113700, ORGLA04G0192200, EPlOGLG00000000846, EPlOGLG00000015019, EPlOGLG00000032473, EPlOGLG00000001669, ORGLA05G0010500, ORGLA10G0129600, EPlOGLG00000016300, EPlOGLG00000005777, EPlOGLG00000030461, ORGLA12G0090200, ORGLA12G0038000, EPlOGLG00000018455, ORGLA10G0077900, ORGLA06G0201600, ORGLA04G0118400,
EPlOGLG00000006640, ORGLA03G0334400, ORGLA03G0145300, ORGLA07G0203800, ORGLA07G0183300, EPlOGLG00000022124, EPlOGLG00000015540, EPlOGLG00000031734, ORGLA12G0044800, ORGLA10G0073900, EPlOGLG00000032536, EPlOGLG00000032642, ORGLA08G0158400, ORGLA12G0048500, ORGLA06G0056700, EPlOGLG00000015648, EPlOGLG00000019222, EPlOGLG00000038477, EPlOGLG00000038489, EPlOGLG00000031504, ORGLA10G0049200, EPlOGLG00000003457, ORGLA06G0132300, EPlOGLG00000028681, ORGLA08G0237100,
ORGLA09G0061100, ORGLA04G0133400, EPlOGLG00000023818, ORGLA09G0062200, ORGLA02G0306000, ORGLA06G0051300, ORGLA06G0014300, ORGLA12G0065800, ORGLA06G0107900, ORGLA03G0341600, ORGLA09G0003300, EPlOGLG00000019165, ORGLA12G0201700, EPlOGLG00000025660, EPlOGLG00000009002, EPlOGLG00000007150, ORGLA02G0117400, EPlOGLG00000027344, EPlOGLG00000019458, ORGLA03G0259100, EPlOGLG00000016784, ORGLA03G0274800, ORGLA04G0225600, ORGLA09G0139000, EPlOGLG00000034748,
ORGLA05G0064900, EPlOGLG00000034433, EPlOGLG00000036858, ORGLA05G0205900, ORGLA06G0161500, EPlOGLG00000032471, EPlOGLG00000001812, EPlOGLG00000032651, EPlOGLG00000040796, EPlOGLG00000001878, EPlOGLG00000026124, EPlOGLG00000023757, ORGLA08G0070700, ORGLA07G0254700, EPlOGLG00000032450, EPlOGLG00000005908, ORGLA02G0250200, EPlOGLG00000002822, EPlOGLG00000004320, EPlOGLG00000030951, ORGLA10G0018800, ORGLA06G0132700, ORGLA02G0130500, ORGLA03G0232300, EPlOGLG00000023384,
ORGLA11G0001000, ORGLA06G0111600, EPlOGLG00000019698, EPlOGLG00000028986, ORGLA05G0042900, EPlOGLG00000004339, EPlOGLG00000037218, ORGLA06G0158200, ORGLA12G0158700, EPlOGLG00000032706, EPlOGLG00000023918, ORGLA06G0100900, EPlOGLG00000000699, EPlOGLG00000032645, EPlOGLG00000001484, ORGLA07G0096000, EPlOGLG00000019153, ORGLA01G0300400, EPlOGLG00000014463, EPlOGLG00000039695, ORGLA11G0071700, EPlOGLG00000017257, ORGLA11G0028100, ORGLA07G0203400, EPlOGLG00000023486,
ORGLA01G0117300, ORGLA01G0194900, EPlOGLG00000039969, ORGLA05G0163400, ORGLA07G0011400, EPlOGLG00000005705, ORGLA02G0196200, EPlOGLG00000000192, ORGLA10G0113700, EPlOGLG00000032498, ORGLA03G0364300, EPlOGLG00000025858, ORGLA03G0032500, ORGLA09G0133500, EPlOGLG00000026987, ORGLA07G0049700, ORGLA11G0190100, ORGLA06G0295100, EPlOGLG00000038490, EPlOGLG00000020228, ORGLA02G0257600, EPlOGLG00000016846, EPlOGLG00000035760, ORGLA12G0128700, EPlOGLG00000039505,
ORGLA07G0206600, ORGLA01G0024300, ORGLA09G0168600, ORGLA09G0152100, EPlOGLG00000015871, ORGLA12G0133600, EPlOGLG00000039091, EPlOGLG00000036756, ORGLA04G0149200, ORGLA09G0154500, EPlOGLG00000035886, ORGLA04G0116900, EPlOGLG00000015344, ORGLA11G0088400, ORGLA03G0286400, EPlOGLG00000003585, ORGLA10G0124600, ORGLA05G0184400, ORGLA03G0041300, ORGLA01G0214200, EPlOGLG00000034915, EPlOGLG00000002648, ORGLA10G0151800, EPlOGLG00000031495, ORGLA10G0073500,
EPlOGLG00000019234, ORGLA04G0083400, EPlOGLG00000032516, ORGLA05G0165000, EPlOGLG00000030943, ORGLA04G0179000, ORGLA06G0014000, EPlOGLG00000032678, ORGLA07G0104300, EPlOGLG00000023817, ORGLA07G0165600, ORGLA10G0063300, ORGLA10G0129700, ORGLA01G0408300, ORGLA03G0288800, EPlOGLG00000000337, ORGLA01G0034100, ORGLA07G0204600, EPlOGLG00000028013, ORGLA01G0162800, ORGLA04G0203700, EPlOGLG00000006310, EPlOGLG00000007845, EPlOGLG00000032525, ORGLA10G0128500,
EPlOGLG00000007586, ORGLA02G0047600, EPlOGLG00000002003, ORGLA03G0103700, EPlOGLG00000032625, ORGLA10G0035600, EPlOGLG00000033601, ORGLA09G0032800, ORGLA02G0162400, EPlOGLG00000001230, EPlOGLG00000002579, ORGLA02G0060400, EPlOGLG00000000116, ORGLA03G0317800, ORGLA09G0110000, EPlOGLG00000004886, EPlOGLG00000005379, ORGLA11G0146600, ORGLA01G0098000, EPlOGLG00000028691, ORGLA05G0091200, ORGLA01G0378400, EPlOGLG00000035616, EPlOGLG00000004361, ORGLA08G0165000,
EPlOGLG00000016029, EPlOGLG00000003033, EPlOGLG00000009104, EPlOGLG00000002401, ORGLA12G0113500, EPlOGLG00000027751, EPlOGLG00000019686, ORGLA03G0392800, ORGLA08G0042400, EPlOGLG00000008113, EPlOGLG00000028855, ORGLA01G0149500, ORGLA03G0263400, ORGLA05G0240600, ORGLA01G0281300, EPlOGLG00000029611, ORGLA06G0088800, ORGLA04G0254200, ORGLA01G0123700, ORGLA08G0231600, ORGLA06G0251700, ORGLA10G0126500, EPlOGLG00000011644, ORGLA07G0029800, EPlOGLG00000033304,
EPlOGLG00000008423, ORGLA05G0044300, EPlOGLG00000025362, EPlOGLG00000020084, EPlOGLG00000011197, EPlOGLG00000014012, ORGLA03G0052600, EPlOGLG00000023077, EPlOGLG00000017765, EPlOGLG00000004327, EPlOGLG00000029000, EPlOGLG00000029068, EPlOGLG00000039833, EPlOGLG00000022468, EPlOGLG00000021295, ORGLA06G0009500, ORGLA07G0060100, ORGLA04G0034300, ORGLA05G0073100, EPlOGLG00000026846, EPlOGLG00000038595, ORGLA01G0399000, EPlOGLG00000008195, ORGLA06G0242800, ORGLA11G0050000,
ORGLA11G0158400, ORGLA06G0165300, EPlOGLG00000032618, EPlOGLG00000004642, EPlOGLG00000032769, EPlOGLG00000036305, EPlOGLG00000025384, ORGLA06G0024200, EPlOGLG00000008076, ORGLA06G0194700, EPlOGLG00000000587, EPlOGLG00000032406, ORGLA04G0125400, ORGLA03G0359000, EPlOGLG00000038895, EPlOGLG00000040578, ORGLA06G0216900, EPlOGLG00000022666, ORGLA01G0394800, EPlOGLG00000032556, EPlOGLG00000032671, EPlOGLG00000003231, ORGLA08G0229600, ORGLA05G0041300, ORGLA07G0057900,
EPlOGLG00000003950, ORGLA03G0206800, ORGLA12G0206200, EPlOGLG00000030842, EPlOGLG00000022986, ORGLA07G0127300, ORGLA02G0084000, EPlOGLG00000004242, ORGLA07G0254900, EPlOGLG00000024089, ORGLA06G0089400, EPlOGLG00000032695, EPlOGLG00000014482, EPlOGLG00000032605, EPlOGLG00000032470, EPlOGLG00000019714, ORGLA12G0042600, EPlOGLG00000038790, ORGLA06G0068400, ORGLA12G0164200, ORGLA09G0097100, ORGLA09G0123800, ORGLA10G0078400, ORGLA07G0214700, EPlOGLG00000030748,
ORGLA07G0099000, EPlOGLG00000026442, ORGLA12G0110000, EPlOGLG00000012696, ORGLA12G0048600, ORGLA03G0281000, EPlOGLG00000034104, ORGLA11G0158600, ORGLA01G0152600, EPlOGLG00000025363, EPlOGLG00000041187, ORGLA01G0389300, EPlOGLG00000031810, ORGLA03G0314200, EPlOGLG00000032633, EPlOGLG00000022281, ORGLA02G0228800, EPlOGLG00000019882, ORGLA01G0027500, EPlOGLG00000040173, EPlOGLG00000033146, ORGLA03G0268900, ORGLA06G0002200, ORGLA11G0222100, ORGLA06G0285900,
ORGLA06G0112500, ORGLA11G0108000, EPlOGLG00000016667, EPlOGLG00000008858, ORGLA09G0057300, ORGLA05G0226900, ORGLA04G0240100, ORGLA03G0370900, ORGLA01G0041300, ORGLA02G0095200, ORGLA01G0357500, ORGLA05G0044400, ORGLA03G0075700, EPlOGLG00000036087, ORGLA02G0174900, ORGLA05G0173100, ORGLA06G0246100, ORGLA10G0055600, ORGLA07G0059800, ORGLA02G0307100, ORGLA08G0218200, ORGLA01G0321700, ORGLA02G0103600, EPlOGLG00000017907, ORGLA02G0348300,
ORGLA09G0106500, EPlOGLG00000032528, ORGLA02G0192600, ORGLA07G0266100, ORGLA01G0083800, EPlOGLG00000023684, ORGLA10G0131500, ORGLA02G0315000, ORGLA09G0028600, ORGLA12G0205000, EPlOGLG00000026739, EPlOGLG00000015149, EPlOGLG00000028698, ORGLA01G0405300, ORGLA11G0040400, ORGLA09G0106700, ORGLA01G0243600, ORGLA07G0087100, EPlOGLG00000022482, ORGLA04G0018100, EPlOGLG00000025811, EPlOGLG00000011341, ORGLA07G0118400, ORGLA04G0041400, EPlOGLG00000037656,
EPlOGLG00000008325, EPlOGLG00000012797, EPlOGLG00000000700, EPlOGLG00000028679, ORGLA09G0105200, ORGLA10G0103200, EPlOGLG00000017618, ORGLA02G0250500, ORGLA02G0121300, ORGLA12G0142200, ORGLA05G0020100, ORGLA07G0056000, EPlOGLG00000006827, ORGLA01G0276300, EPlOGLG00000040419, ORGLA01G0342700, ORGLA07G0043500, ORGLA06G0093200, EPlOGLG00000033891, ORGLA03G0356600, ORGLA09G0012700, EPlOGLG00000022203, EPlOGLG00000035016, EPlOGLG00000022826, EPlOGLG00000029380,
EPlOGLG00000035852, EPlOGLG00000032680, ORGLA02G0253400, EPlOGLG00000032497, ORGLA11G0130200, ORGLA02G0109300, EPlOGLG00000000527, EPlOGLG00000019815, EPlOGLG00000029488, EPlOGLG00000040024, ORGLA12G0113800, ORGLA10G0053900, EPlOGLG00000003951, EPlOGLG00000007592, ORGLA07G0037600, ORGLA03G0198000, ORGLA05G0041900, ORGLA11G0069900, ORGLA04G0056900, EPlOGLG00000023780, ORGLA05G0163700, ORGLA08G0166000, ORGLA12G0098900, ORGLA08G0043100, ORGLA03G0170200,
ORGLA01G0118700, EPlOGLG00000032623, EPlOGLG00000009476, ORGLA11G0174800, EPlOGLG00000038542, EPlOGLG00000040418, ORGLA05G0067000, EPlOGLG00000036113, ORGLA03G0032300, ORGLA03G0130900, ORGLA07G0207100, EPlOGLG00000011100, EPlOGLG00000040344, EPlOGLG00000028934, ORGLA03G0213900, ORGLA07G0011900, EPlOGLG00000021350, EPlOGLG00000022368, ORGLA06G0175800, ORGLA08G0127600, ORGLA02G0236200, EPlOGLG00000032032, EPlOGLG00000012687, EPlOGLG00000009689, EPlOGLG00000025467,
ORGLA06G0192600, EPlOGLG00000004295, ORGLA04G0127100, EPlOGLG00000007092, EPlOGLG00000001961, EPlOGLG00000032585, EPlOGLG00000035878, EPlOGLG00000019239, EPlOGLG00000018845, ORGLA09G0102400, ORGLA12G0091700, ORGLA05G0196700, ORGLA12G0009900, ORGLA09G0150800, ORGLA05G0212000, EPlOGLG00000040965, EPlOGLG00000004254, EPlOGLG00000000333, EPlOGLG00000035839, ORGLA12G0124300, ORGLA06G0000900, ORGLA05G0023900, EPlOGLG00000024988, ORGLA07G0170300, ORGLA06G0213500,
EPlOGLG00000026729, EPlOGLG00000019333, EPlOGLG00000033137, EPlOGLG00000019595, ORGLA07G0033600, ORGLA04G0100800, ORGLA03G0409800, ORGLA07G0258800, ORGLA03G0099700, ORGLA02G0081000, ORGLA07G0147600, EPlOGLG00000019184, ORGLA07G0142400, EPlOGLG00000032511, EPlOGLG00000005218, ORGLA01G0181500, EPlOGLG00000019197, ORGLA01G0084000, EPlOGLG00000030464, ORGLA11G0047000, EPlOGLG00000028317, ORGLA05G0239100, EPlOGLG00000000701, EPlOGLG00000025280, EPlOGLG00000016443,
EPlOGLG00000027705, EPlOGLG00000019390, ORGLA01G0327600, ORGLA12G0082900, ORGLA05G0107800, EPlOGLG00000032467, ORGLA02G0209400, ORGLA10G0145200, EPlOGLG00000035835, EPlOGLG00000035021, EPlOGLG00000012470, ORGLA03G0036000, EPlOGLG00000015481, ORGLA12G0122800, ORGLA05G0233600, EPlOGLG00000015723, EPlOGLG00000002900, ORGLA08G0027000, ORGLA10G0114900, EPlOGLG00000022733, ORGLA07G0052100, ORGLA11G0080500, EPlOGLG00000029843, EPlOGLG00000024139, EPlOGLG00000025887,
ORGLA01G0060000, EPlOGLG00000038027, ORGLA05G0057200, ORGLA02G0119400, ORGLA08G0133000, EPlOGLG00000006931, ORGLA12G0127100, ORGLA05G0079700, ORGLA06G0097200, ORGLA12G0119400, EPlOGLG00000017810, ORGLA11G0158300, ORGLA10G0112000, EPlOGLG00000001104, ORGLA12G0146000, EPlOGLG00000031820, ORGLA03G0334800, ORGLA04G0190400, ORGLA02G0029200, EPlOGLG00000040198, ORGLA09G0179300, ORGLA01G0330800, EPlOGLG00000015626, ORGLA02G0009600, ORGLA02G0215400,
ORGLA01G0305700, EPlOGLG00000015056, ORGLA05G0146900
